Organism: Glaciimonas immobilis. Proteins placed by automatic annotation (unreviewed entries).

Member: 3-deoxy-8-phosphooctulonate synthase (EC 2.5.1.55). Genes: kdsA (HNR39_004370, A0A840RY65)
  D-arabinose 5-phosphate + phosphoenolpyruvate + H2O = 3-deoxy-alpha-D-manno-2-octulosonate-8-phosphate + phosphate [RHEA:14053]

Pathway: lipopolysaccharide biosynthesis (bacterial outer membrane biogenesis) in Glaciimonas immobilis.
